FoF1-type ATP synthase in Limnohabitans 63ED37-2

Genome GCF_001412535.1 (Betaproteobacteria); 9 of 12 orthologous groups present.

- AtpA, FoF1-type ATP synthase, alpha subunit (COG0056; EC 7.1.2.2): L63ED372_RS13960 (WP_062406762.1, 517 aa)
- AtpD, FoF1-type ATP synthase, beta subunit (COG0055; EC 7.1.2.2): L63ED372_RS13950 (WP_062406758.1, 467 aa)
- AtpG, FoF1-type ATP synthase, gamma subunit (COG0224; EC 7.1.2.2): L63ED372_RS13955 (WP_062406760.1, 294 aa)
- AtpH, FoF1-type ATP synthase, delta subunit (COG0712; EC 7.1.2.2): L63ED372_RS13965 (WP_062406763.1, 176 aa)
- AtpC, FoF1-type ATP synthase, epsilon subunit (COG0355; EC 7.1.2.2): L63ED372_RS13945 (WP_062406755.1, 137 aa)
- AtpB, FoF1-type ATP synthase, membrane subunit a (COG0356; EC 7.1.2.2): L63ED372_RS13980 (WP_062406766.1, 292 aa)
- AtpF, FoF1-type ATP synthase, membrane subunit b or b' (COG0711; EC 7.1.2.2): L63ED372_RS13970 (WP_062406765.1, 156 aa)
- AtpE, FoF1-type ATP synthase, membrane subunit c/Archaeal/vacuolar-type H+-ATPase, subunit K (COG0636; EC 7.1.2.2): L63ED372_RS13975 (WP_019429175.1, 82 aa)
- AtpI, FoF1-type ATP synthase accessory protein AtpI (COG3312; EC 7.1.2.2): L63ED372_RS13985 (WP_062406768.1, 172 aa)
Not found in this genome: AtpZ (COG5336), Atp1 (COG5756), AtpR (COG5757)
